Amino sugar and nucleotide sugar metabolism - Bacillus cytotoxicus
KEGG pathway bcy00520
Organism: Bacillus cytotoxicus (Prokaryotes > Bacteria > Bacilli > Bacillus)
Projected from a reference pathway through KEGG orthologs, so not all of it need apply to this organism.
Class: Metabolism > Glycan biosynthesis and metabolism

## UDP-MurNAc biosynthesis, Fru-6P => UDP-MurNAc (module M00995, complete in this genome)
1) D-Fructose 6-phosphate => D-Glucosamine 6-phosphate. L-Glutamine + D-Fructose 6-phosphate <=> L-Glutamate + D-Glucosamine 6-phosphate (R00768, EC 2.6.1.16). Catalysed by glutamine---fructose-6-phosphate transaminase (isomerizing): Bcer98_0152.
2) D-Glucosamine 6-phosphate <=> alpha-D-Glucosamine 1-phosphate. alpha-D-Glucosamine 1-phosphate <=> D-Glucosamine 6-phosphate (R02060, EC 5.4.2.10). Catalysed by phosphoglucosamine mutase: Bcer98_0150.
3) alpha-D-Glucosamine 1-phosphate => N-Acetyl-alpha-D-glucosamine 1-phosphate. Acetyl-CoA + alpha-D-Glucosamine 1-phosphate <=> CoA + N-Acetyl-alpha-D-glucosamine 1-phosphate (R05332, EC 2.3.1.157). Catalysed by bifunctional UDP-N-acetylglucosamine pyrophosphorylase / glucosamine-1-phosphate N-acetyltransferase: Bcer98_0044.
4) N-Acetyl-alpha-D-glucosamine 1-phosphate => UDP-N-acetyl-alpha-D-glucosamine. UTP + N-Acetyl-alpha-D-glucosamine 1-phosphate <=> Diphosphate + UDP-N-acetyl-alpha-D-glucosamine (R00416, EC 2.7.7.23). Catalysed by bifunctional UDP-N-acetylglucosamine pyrophosphorylase / glucosamine-1-phosphate N-acetyltransferase: Bcer98_0044.
5) UDP-N-acetyl-alpha-D-glucosamine => UDP-N-acetyl-3-(1-carboxyvinyl)-D-glucosamine. Phosphoenolpyruvate + UDP-N-acetyl-alpha-D-glucosamine <=> UDP-N-acetyl-3-(1-carboxyvinyl)-D-glucosamine + Orthophosphate (R00660, EC 2.5.1.7). Catalysed by UDP-N-acetylglucosamine 1-carboxyvinyltransferase: Bcer98_3806, Bcer98_3855.
6) UDP-N-acetyl-3-(1-carboxyvinyl)-D-glucosamine => UDP-N-acetylmuramate. UDP-N-acetylmuramate + NAD+ <=> UDP-N-acetyl-3-(1-carboxyvinyl)-D-glucosamine + NADH + H+ (R03191, EC 1.3.1.98). Catalysed by UDP-N-acetylmuramate dehydrogenase: Bcer98_2559, Bcer98_3647. Alternatively: UDP-N-acetylmuramate + NADP+ <=> UDP-N-acetyl-3-(1-carboxyvinyl)-D-glucosamine + NADPH + H+ (R03192, EC 1.3.1.98). Catalysed by UDP-N-acetylmuramate dehydrogenase: Bcer98_2559, Bcer98_3647.

## UDP-Glc biosynthesis, Glc => UDP-Glc (module M00549, complete in this genome)
1) alpha-D-Glucose => alpha-D-Glucose 6-phosphate. ATP + alpha-D-Glucose <=> ADP + alpha-D-Glucose 6-phosphate (R01786, EC 2.7.1.2). Catalysed by glucokinase: Bcer98_2991.
2) alpha-D-Glucose 6-phosphate <=> D-Glucose 1-phosphate. D-Glucose 1-phosphate <=> alpha-D-Glucose 6-phosphate (R00959, EC 5.4.2.2). Catalysed by phosphoglucomutase: Bcer98_3530.
3) D-Glucose 1-phosphate <=> UDP-glucose. UTP + D-Glucose 1-phosphate <=> Diphosphate + UDP-glucose (R00289, EC 2.7.7.9). Catalysed by UTP--glucose-1-phosphate uridylyltransferase: Bcer98_2075, Bcer98_3529.

## GDP-Man biosynthesis, Fru-6P => GDP-Man (module M01000, complete in this genome)
1) D-Fructose 6-phosphate <=> D-Mannose 6-phosphate. D-Mannose 6-phosphate <=> D-Fructose 6-phosphate (R00772, EC 5.3.1.8). Catalysed by mannose-6-phosphate isomerase: Bcer98_1171.
2) D-Mannose 6-phosphate <=> D-Mannose 1-phosphate (R01818, EC 5.4.2.8). Catalysed by mannose-1-phosphate guanylyltransferase / phosphomannomutase: Bcer98_2995.
3) D-Mannose 1-phosphate <=> GDP-mannose. GTP + D-Mannose 1-phosphate <=> Diphosphate + GDP-mannose (R00885, EC 2.7.7.13). Catalysed by mannose-1-phosphate guanylyltransferase / phosphomannomutase: Bcer98_2995.

## Further reactions
- UDP-glucose => UDP-glucuronate. UDP-glucose + H2O + 2 NAD+ <=> UDP-glucuronate + 2 NADH + 2 H+ (R00286, EC 1.1.1.22). Catalysed by UDPglucose 6-dehydrogenase: Bcer98_2076, Bcer98_2155.
- UDP-glucose <=> UDP-alpha-D-galactose (R00291, EC 5.1.3.2). Catalysed by UDP-glucose 4-epimerase: Bcer98_3965.
- D-Glucosamine 6-phosphate => D-Fructose 6-phosphate. D-Glucosamine 6-phosphate + H2O <=> D-Fructose 6-phosphate + Ammonia (R00765, EC 3.5.99.6). Catalysed by glucosamine-6-phosphate deaminase: Bcer98_2753.
- UDP-N-acetyl-alpha-D-glucosamine <=> UDP-N-acetyl-D-mannosamine (R00420, EC 5.1.3.14). Catalysed by UDP-N-acetylglucosamine 2-epimerase (non-hydrolysing): Bcer98_3744.
- Chitin => N-Acetyl-D-glucosamine. Chitin + H2O <=> N-Acetyl-D-glucosamine + Chitin (R01206, EC 3.2.1.14). Catalysed by chitinase: Bcer98_0373.
- N-Acetyl-D-glucosamine 6-phosphate => D-Glucosamine 6-phosphate. N-Acetyl-D-glucosamine 6-phosphate + H2O <=> D-Glucosamine 6-phosphate + Acetate (R02059, EC 3.5.1.25). Catalysed by N-acetylglucosamine-6-phosphate deacetylase: Bcer98_2754.
- N-Acetyl-D-glucosamine => N-Acetyl-D-glucosamine 6-phosphate. Protein N(pi)-phospho-L-histidine + N-Acetyl-D-glucosamine <=> Protein histidine + N-Acetyl-D-glucosamine 6-phosphate (R05199, EC 2.7.1.193). Catalysed by sugar PTS system EIIA component: Bcer98_3841; N-acetylglucosamine PTS system EIICBA or EIICB component: Bcer98_0427.
- Chitin => Chitobiose. Chitin + H2O <=> Chitobiose + Chitin (R02334, EC 3.2.1.14). Catalysed by chitinase: Bcer98_0373.
- N-Acetylmuramic acid 6-phosphate <=> N-Acetyl-D-glucosamine 6-phosphate. (R)-Lactate + N-Acetyl-D-glucosamine 6-phosphate <=> N-Acetylmuramic acid 6-phosphate + H2O (R08555, EC 4.2.1.126). Catalysed by N-acetylmuramic acid 6-phosphate etherase: Bcer98_0670.
- N-Acetylmuramate => N-Acetylmuramic acid 6-phosphate. N-Acetylmuramate + Protein N(pi)-phospho-L-histidine <=> N-Acetylmuramic acid 6-phosphate + Protein histidine (R08559, EC 2.7.1.192). Catalysed by sugar PTS system EIIA component: Bcer98_3841.
- alpha-D-Glucose 6-phosphate <=> beta-D-Fructose 6-phosphate (R02740, EC 5.3.1.9). Catalysed by glucose-6-phosphate isomerase: Bcer98_3509.
- alpha-D-Glucose 6-phosphate <=> D-Fructose 6-phosphate (R13199, EC 5.3.1.9). Catalysed by glucose-6-phosphate isomerase: Bcer98_3509.
- D-Glucose 1-phosphate <=> ADP-glucose. ATP + D-Glucose 1-phosphate <=> Diphosphate + ADP-glucose (R00948, EC 2.7.7.27). Catalysed by glucose-1-phosphate adenylyltransferase: Bcer98_3502, Bcer98_3503.
- D-Glucose 1-phosphate <=> CDP-glucose. CTP + D-Glucose 1-phosphate <=> Diphosphate + CDP-glucose (R00956, EC 2.7.7.33). Catalysed by glucose-1-phosphate cytidylyltransferase: Bcer98_0778.
- D-Glucose 1-phosphate => dTDP-glucose. dTTP + D-Glucose 1-phosphate <=> Diphosphate + dTDP-glucose (R02328, EC 2.7.7.24). Catalysed by glucose-1-phosphate thymidylyltransferase: Bcer98_0937.
- D-Glucose => alpha-D-Glucose 6-phosphate. Protein N(pi)-phospho-L-histidine + D-Glucose <=> Protein histidine + alpha-D-Glucose 6-phosphate (R02738, EC 2.7.1.199). Catalysed by sugar PTS system EIIA component: Bcer98_3841; glucose PTS system EIICBA or EIICB component: Bcer98_2749.

## Modules complete in this genome
- UDP-Glc biosynthesis, Glc => UDP-Glc (M00549)
- UDP-GlcNAc biosynthesis, prokaryotes, Fru-6P => UDP-GlcNAc (M00909)
- UDP-MurNAc biosynthesis, Fru-6P => UDP-MurNAc (M00995)
- GDP-Man biosynthesis, Fru-6P => GDP-Man (M01000)
